Pathway: Lipoic acid metabolism - Sphingobacterium oryzagri
KEGG pathway sop00785
Organism: Sphingobacterium oryzagri (Prokaryotes > Bacteria > Bacteroidota > Sphingobacterium)
Derived from the reference map by orthology, which does not show that the pathway is active here.
Only part of this genome's gene assignments is listed here.
Class: Metabolism > Metabolism of cofactors and vitamins

Lipoic acid biosynthesis, plants and bacteria, octanoyl-ACP => dihydrolipoyl-E2/H (module M00881, complete in this genome)
(1) Octanoyl-[acp] => [Lipoyl-carrier protein E2]-N6-octanoyl-L-lysine. Octanoyl-[acp] + Lipoyl-carrier protein E2 <=> [Lipoyl-carrier protein E2]-N6-octanoyl-L-lysine + Acyl-carrier protein (R12427, EC 2.3.1.181). Catalysed by lipoyl(octanoyl) transferase: lipB (PQ465_00700).
(2) [Lipoyl-carrier protein E2]-N6-octanoyl-L-lysine => Enzyme N6-(dihydrolipoyl)lysine. [Lipoyl-carrier protein E2]-N6-octanoyl-L-lysine + [Fe-S] cluster scaffold protein carrying a [4Fe-4S]2+ cluster + 2 S-Adenosyl-L-methionine + 2 Reduced [2Fe-2S] ferredoxin + 8 H+ <=> Enzyme N6-(dihydrolipoyl)lysine + [Fe-S] cluster scaffold protein + 2 Hydrogen sulfide + 4 Fe2+ + 2 L-Methionine + 2 5'-Deoxyadenosine + 2 Oxidized [2Fe-2S] ferredoxin (R12423, EC 2.8.1.8). Catalysed by lipoyl synthase: lipA (PQ465_03395).
(3) From the substrate of step 1: Octanoyl-[acp] => [Glycine cleavage system H]-N6-octanoyl-L-lysine. Octanoyl-[acp] + Glycine cleavage system H <=> [Glycine cleavage system H]-N6-octanoyl-L-lysine + Acyl-carrier protein (R12428, EC 2.3.1.181). Catalysed by lipoyl(octanoyl) transferase: lipB.
(4) [Glycine cleavage system H]-N6-octanoyl-L-lysine => Dihydrolipoylprotein. [Glycine cleavage system H]-N6-octanoyl-L-lysine + [Fe-S] cluster scaffold protein carrying a [4Fe-4S]2+ cluster + 2 S-Adenosyl-L-methionine + 2 Reduced [2Fe-2S] ferredoxin + 8 H+ <=> Dihydrolipoylprotein + [Fe-S] cluster scaffold protein + 2 Hydrogen sulfide + 4 Fe2+ + 2 L-Methionine + 2 5'-Deoxyadenosine + 2 Oxidized [2Fe-2S] ferredoxin (R12424, EC 2.8.1.8). Catalysed by lipoyl synthase: lipA.

Glycine cleavage system (module M00621, complete in this genome)
(1) Glycine + Lipoylprotein <=> [Protein]-S8-aminomethyldihydrolipoyllysine + CO2 (R03425, EC 1.4.4.2). Catalysed by glycine cleavage system P protein (glycine dehydrogenase): gcvP (PQ465_20785).
(2) [Protein]-S8-aminomethyldihydrolipoyllysine + Tetrahydrofolate <=> Dihydrolipoylprotein + 5,10-Methylenetetrahydrofolate + Ammonia (R04125, EC 2.1.2.10). Catalysed by glycine cleavage system T protein (aminomethyltransferase): gcvT (PQ465_20880).
(3) Dihydrolipoylprotein <=> Lipoylprotein. Dihydrolipoylprotein + NAD+ <=> Lipoylprotein + NADH + H+ (R03815, EC 1.8.1.4). Catalysed by dihydrolipoyl dehydrogenase: lpdA (PQ465_17625), lpdA (PQ465_17640).
(4) From the substrate of step 2: Glycine + Tetrahydrofolate => Ammonia + 5,10-Methylenetetrahydrofolate. Glycine + Tetrahydrofolate + NAD+ <=> 5,10-Methylenetetrahydrofolate + Ammonia + CO2 + NADH + H+ (R01221, EC 1.4.1.27). Catalysed by glycine cleavage system P protein (glycine dehydrogenase): gcvP; dihydrolipoyl dehydrogenase: lpdA; glycine cleavage system T protein (aminomethyltransferase): gcvT; glycine cleavage system H protein: gcvH (PQ465_00060).

Further reactions
Pyruvate + Thiamin diphosphate => 2-(alpha-Hydroxyethyl)thiamine diphosphate. Pyruvate + Thiamin diphosphate <=> 2-(alpha-Hydroxyethyl)thiamine diphosphate + CO2 (R00014, EC 1.2.4.1). Catalysed by pyruvate dehydrogenase E1 component subunit alpha: pdhA (PQ465_02785).
2-(alpha-Hydroxyethyl)thiamine diphosphate + Enzyme N6-(lipoyl)lysine <=> [Dihydrolipoyllysine-residue acetyltransferase] S-acetyldihydrolipoyllysine + Thiamin diphosphate (R03270, EC 1.2.4.1). Catalysed by pyruvate dehydrogenase E1 component subunit alpha: pdhA.
Enzyme N6-(dihydrolipoyl)lysine <=> Enzyme N6-(lipoyl)lysine. Enzyme N6-(dihydrolipoyl)lysine + NAD+ <=> Enzyme N6-(lipoyl)lysine + NADH + H+ (R07618, EC 1.8.1.4). Catalysed by dihydrolipoyl dehydrogenase: lpdA.

Modules complete in this genome
Glycine cleavage system (M00621)
Lipoic acid biosynthesis, plants and bacteria, octanoyl-ACP => dihydrolipoyl-E2/H (M00881)
